Organism: Homo sapiens
Evidence: text mining, prediction, high-throughput screens or automatic expansion of pathway diagrams; not curated as such by hand

Text-mined or predicted regulation:
AR (Androgen receptor) regulates transcription of [this gene product] [HTRIdb, ReMap, DoRothEA confidence D; PMID 20610535]
Transcription factors without a cited paper, each regulates transcription of [this gene product]: ARNT [ARACNe-GTEx, ReMap, DoRothEA confidence C]; BMAL1, FOXA2, FOXP1, HIF1A, LHX2, NANOG, NME2, ONECUT1, PAX8, POU2F1, POU4F2, TWIST1, XBP1 [ReMap, DoRothEA confidence D]; CEBPA, CTCF, EGR1, ESR1, GATA3, PRDM14, SPI1, STAT1, TFAP2C, TP53, VDR [PAZAR, DoRothEA confidence D]; EOMES, HOXB13 [JASPAR, ReMap, DoRothEA confidence C]; FOXA1, GATA2, SOX2 [PAZAR, ReMap, DoRothEA confidence B]

Target: THSD7A
Identifier: Q9UPZ6
Protein name: Thrombospondin type-1 domain-containing protein 7A